flavin biosynthesis I (bacteria and plants)

Organism: Oryza nivara
Source: OnivaraCyc enzyme list, placed on PMN pathways by enzyme name (computationally predicted pathway/genome database)

Reaction steps:
1. 4 H2O + GTP => 3 H+ + 2 phosphate + 2,5-diamino-6-(5-phospho-D-ribosylamino)pyrimidin-4(3H)-one + formate (EC 3.5.4.25; GTP-CYCLOHYDRO-II-RXN)
   enzyme: GTP cyclohydrolase II, encoded by ONIVA02G23590, ONIVA05G20150, ONIVA08G20450
2. H+ + H2O + 2,5-diamino-6-(5-phospho-D-ribosylamino)pyrimidin-4(3H)-one => 5-amino-6-(5-phospho-D-ribosylamino)uracil + ammonium (EC 3.5.4.26; RIBOFLAVINSYNDEAM-RXN)
   enzyme: diaminohydroxyphosphoribosylaminopyrimidine deaminase, encoded by ONIVA02G19470, ONIVA09G11480, ONIVA04G02290, ONIVA07G24850
3. 5-amino-6-(5-phospho-D-ribosylamino)uracil + NADPH + H+ => 5-amino-6-(5-phospho-D-ribitylamino)uracil + NADP+ (EC 1.1.1.193; RIBOFLAVINSYNREDUC-RXN)
   enzyme: 5-amino-6-(5-phosphoribosylamino)uracil reductase, encoded by ONIVA02G17790
4. 5-amino-6-(5-phospho-D-ribitylamino)uracil + H2O => 5-amino-6-(D-ribitylamino)uracil + phosphate (EC 3.1.3.104; RIBOPHOSPHAT-RXN)
   enzyme: 5-amino-6-(5-phospho-D-ribitylamino)uracil phosphatase, encoded by ONIVA05G05000, ONIVA04G19630, ONIVA08G10320, ONIVA08G08120, ONIVA03G00500
5. D-ribulose 5-phosphate => H+ + formate + 1-deoxy-L-glycero-tetrulose 4-phosphate (EC 4.1.99.12; DIOHBUTANONEPSYN-RXN)
   enzyme: 3,4-dihydroxy-2-butanone-4-phosphate synthase, encoded by ONIVA02G23590, ONIVA08G20450
6. 5-amino-6-(D-ribitylamino)uracil + 1-deoxy-L-glycero-tetrulose 4-phosphate => H+ + 6,7-dimethyl-8-(1-D-ribityl)lumazine + phosphate + 2 H2O (EC 2.5.1.78; LUMAZINESYN-RXN)
   enzyme: 6,7-dimethyl-8-ribityllumazine synthase, encoded by ONIVA04G15750
   follows step 4
7. H+ + 2 6,7-dimethyl-8-(1-D-ribityl)lumazine => 5-amino-6-(D-ribitylamino)uracil + riboflavin (EC 2.5.1.9; RIBOFLAVIN-SYN-RXN)
   enzyme: riboflavin synthase, encoded by ONIVA01G23930
8. ATP + riboflavin => FMN + ADP + H+ (EC 2.7.1.26; RIBOFLAVINKIN-RXN)
   enzyme: riboflavin kinase, encoded by ONIVA01G35930, ONIVA10G12280, ONIVA10G04840
9. FMN + ATP + H+ <=> FAD + diphosphate (EC 2.7.7.2; FADSYN-RXN)
   enzyme: FMN adenylyltransferase, encoded by ONIVA03G39130, ONIVA01G12500

Genes (20): ONIVA02G23590, ONIVA05G20150, ONIVA08G20450, ONIVA02G19470, ONIVA09G11480, ONIVA04G02290, ONIVA07G24850, ONIVA02G17790, ONIVA05G05000, ONIVA04G19630, ONIVA08G10320, ONIVA08G08120, ONIVA03G00500, ONIVA04G15750, ONIVA01G23930, ONIVA01G35930, ONIVA10G12280, ONIVA10G04840, ONIVA03G39130, ONIVA01G12500

Identifier: RIBOSYN2-PWY
Synonyms: riboflavin, FMN and FAD biosynthesis; vitamin B2 biosynthesis
Pathway class: Flavin Biosynthesis
Evidence in the reference record: experimental

Summary (from the reference record of this pathway):
General background: Riboflavin (vitamin B2) is produced exclusively in microorganisms and plants and has to be taken up by humans through their diet. In addition, a large amount of riboflavin is manufactured biotechnically to satisfy the need for this vitamin in human and animal nutrition and as a food colorant [PMID 16010344]. Riboflavin is the precursor for the flavocoenzymes FMN and FAD which constitute essential cofactors in crucial life processes in all organisms such as electron transport, photosynthesis, fatty acid oxidation and vitamin metabolism [PMID 16183635]. About the pathway: The biosynthesis of riboflavin is fed by two branches and is built from one molecule of GTP and two molecules of ribulose 5-phosphate. The first committed step in the pathway is catalyzed by GTP cyclohydrolase II which is a bifunctional enzyme also expressing 3,4-dihydroxy-2-butanone 4-phosphate synthase activity. Therefore the enzyme catalyzes the first steps in both branches, i.e. the formation of the pyrimidine and of the carbohydrate from GTP and ribulose-5-phosphate, respectively [PMID 7642114] [PMID 10783978]. The deamination of the reaction product 2,5-diamino-6-ribosylamino-4(3H)-pyrimidinone 5'-phosphate to form 5-amino-6-ribosylamino-2,4(1H,3H)-pyrimidinedione 5'-phosphate is carried out by diaminohydroxyphosphoribosylaminopyrimidine deaminase which activity has been demonstrated in Arabidopsis thaliana [PMID 15208317]. The further metabolization to 5-amino-6-ribitylamino-2,4(1H,3H)-pyrimidinedione occurs by the consecutive action of a reductase and a phosphatase which both have not yet been identified in Arabidopsis. The condensation of that pyrimidine derivative with 3,4-dihydroxy-2-butanone-4-phosphate (from the ribulose 5-phosphate branch) to afford 6,7-dimethyl-8-ribityllumazine is carried out by 6,7-dimethyl-8-ribityllumazine (DMRL) synthase [PMID 10419541], an enzyme with a complex structure of 60 identical 16.5-kDa subunits [PMID 10595538]. The following dismutation of 6,7-dimethyl-8-ribityllumazine to form riboflavin is catalyzed by riboflavin synthase. The dismutation side-product 5-amino-6-ribitylamino-2,4(1H,3H)-pyrimidinedione is than recycled and fed back to the riboflavin biosynthetic route [PMID 15927885]. Beyond the scope of riboflavin biosynthesis the formation of the flavocoenzymes FMN and FAD is catalyzed by two phosphotransferases, i.e. riboflavin kinase and FMN adenylyltransferase, respectively. The former enzyme has been identified and characterized in Arabidopsis actually demonstrating the bifunctional nature of the enzyme as riboflavin synthase/FMN hydrolase [PMID 16183635].
